Glycerophospholipid metabolism in Blastococcus tunisiensis

Class: Membrane lipid metabolism. Proteins placed by automatic annotation (unreviewed entries).

Member: glycerol-3-phosphate dehydrogenase [NAD(P)(+)] (EC 1.1.1.94); glycerol-3-phosphate dehydrogenase (NAD(+)) (EC 1.1.1.8). Genes: gpsA (SAMN05216574_105200, A0A1I2CVW2)
  sn-glycerol 3-phosphate + NAD(+) = dihydroxyacetone phosphate + NADH + H(+) [RHEA:11092]
  sn-glycerol 3-phosphate + NADP(+) = dihydroxyacetone phosphate + NADPH + H(+) [RHEA:11096]
